Protein biosynthesis > mRNA quality control > NMD Nonsense-Mediated Decay > eRF1-eRF3 aberrant mRNA detection complex > component eRF1
Brachypodium distachyon, MapMan bin assignment (PLAZA 5.0)

Identifier: 17.3.2.1.1
Parent bin: Protein biosynthesis > mRNA quality control > NMD Nonsense-Mediated Decay > eRF1-eRF3 aberrant mRNA detection complex

Genes assigned to this bin (4):
LOC100821160, LOC100821402, LOC100824892, LOC100844328
